Mismatch repair - Betaproteobacteria bacterium GR16-43
KEGG pathway beba03430
Organism: Betaproteobacteria bacterium GR16-43 (Prokaryotes > Bacteria > Betaproteobacteria > unclassified Betaproteobacteria)
Genes are placed on KEGG's reference pathway by orthology. The organism may not use every step.
Class: Genetic Information Processing > Replication and repair

Genes
  BWI17_20635: DNA mismatch repair protein MutS [K03555]
  mutL (BWI17_10665): DNA mismatch repair protein MutL [K03572]
  BWI17_04480: hypothetical protein [K03657; EC 5.6.2.4]
  BWI17_07130: DNA helicase UvrD [K03657; EC 5.6.2.4]
  BWI17_10680: exodeoxyribonuclease VII large subunit [K03601; EC 3.1.11.6]
  BWI17_07740: exodeoxyribonuclease VII small subunit [K03602; EC 3.1.11.6]
  BWI17_14180: single-stranded-DNA-specific exonuclease RecJ [K07462; EC 3.1.-.-]
  BWI17_08985: single-stranded DNA-binding protein [K03111]
  BWI17_20000: DNA polymerase III subunit alpha [K02337; EC 2.7.7.7]
  BWI17_05290: DNA polymerase III subunit beta [K02338; EC 2.7.7.7]
  BWI17_19565: DNA polymerase III subunit gamma/tau [K02343; EC 2.7.7.7]
  BWI17_04505: DNA polymerase III subunit delta [K02340; EC 2.7.7.7]
  BWI17_15915: DNA polymerase III subunit delta' [K02341; EC 2.7.7.7]
  BWI17_11890: hypothetical protein [K02342; EC 2.7.7.7]
  BWI17_13195: DNA polymerase III subunit epsilon [K02342; EC 2.7.7.7]
  BWI17_19650: DNA polymerase III subunit chi [K02339; EC 2.7.7.7]
  ligA (BWI17_22150): DNA ligase (NAD(+)) LigA [K01972; EC 6.5.1.2]
